A KEGG organism pathway
Organism: Mycolicibacterium smegmatis MC2 155 (Prokaryotes > Bacteria > Actinomycetota > Mycolicibacterium)
Derived from the reference map by orthology, which does not show that the pathway is active here.

Interactions and regulation (reference wiring, genes placed by orthology)
  Key: -> activation, -| inhibition, => induced expression, =| repressed expression, --- binding, -+- dissociation, ..> indirect effect, -/- lost interaction, ... state change.
  Sulfate/Thiosulfate is linked to the complex of MSMEI_4417 [cysA] + MSMEI_4418 [cysW] + MSMEI_4419 [cysU] (relation type not given)
  Orthophosphate is linked to the complex of pstB1 + MSMEI_5627 [pstA] + pstC2 + pstS3 (relation type not given)
  L-Glutamine is linked to the complex of MSMEI_5174 [glnQ] + MSMEI_5175 [glnH] (relation type not given)
  Orthophosphoric monoester is linked to the complex of MSMEI_0631 [phnC] + MSMEI_0630 [phnE] + MSMEI_0632 [phnD] (relation type not given)
  Lipopolysaccharide is linked to the complex of rfbE + rfbD (relation type not given)
  Taurine is linked to the complex of MSMEI_0111 [tauB] + MSMEI_0109 [tauC] + MSMEI_0110 [tauA] (relation type not given)
  Alkanesulfonate is linked to the complex of MSMEI_0536 [ssuB] group (MSMEI_0536 [ssuB], MSMEI_1200 [ssuB], MSMEI_3762 [ssuB], MSMEI_4475 [ssuB], MSMEI_5379 [ssuB]) + MSMEI_0534 [ssuC] group (MSMEI_0534 [ssuC], MSMEI_1198 [ssuC], MSMEI_3763 [ssuC], MSMEI_4476 [ssuC], MSMEI_5378 [ssuC]) + MSMEI_0535 [ssuA] group (MSMEI_0535 [ssuA], MSMEI_1197 [ssuA], MSMEI_2052 [ssuA], MSMEI_3761 [ssuA], MSMEI_4474 [ssuA], MSMEI_5377 [ssuA]) (relation type not given)
  Spermidine/Putrescine is linked to the complex of MSMEI_0645 [potA]/MSMEI_3197 [potA] + MSMEI_0642 [potB]/MSMEI_3195 [potB] + MSMEI_0641 [potC]/MSMEI_3194 [potC] + MSMEI_0643 [potD]/MSMEI_3196 [potD] (relation type not given)
  Fe3+ is linked to the complex of MSMEI_3549 [afuC] + MSMEI_3550 [afuB] + MSMEI_3551 [afuA] (relation type not given)
  Molybdate is linked to the complex of modC + modB + modA (relation type not given)
  L-Cystine is linked to the complex of MSMEI_6143 [tcyC] + MSMEI_6142 [tcyA] (relation type not given)
  L-Glutamate is linked to the complex of MSMEI_2661 [gluA] + MSMEI_2658 [gluD] + MSMEI_2659 [gluC] + MSMEI_2660 [gluB] (relation type not given)
  Ciprofloxacin/Norfloxacin/Moxifloxacin is linked to the complex of MSMEI_1466 [fluoroquinolone transport system ATP-binding protein] + MSMEI_1467 [fluoroquinolone transport system permease protein] + MSMEI_1468 [fluoroquinolone transport system permease protein] (relation type not given)
  Maltose/Maltodextrin is linked to sugC group (sugC, MSMEI_0495 [msmX], MSMEI_0505 [msmX], MSMEI_0541 [msmX], MSMEI_3029 [msmX], MSMEI_5420 [msmX]) (relation type not given)
  Betaine/Choline/L-Proline is linked to MSMEI_5030 [proX] (relation type not given)
  Betaine/Choline/L-Proline is linked to the complex of proV/MSMEI_2853 [opuA] + proZ group (proZ, proW, MSMEI_2852 [opuBD], MSMEI_2854 [opuBD]) + proX/MSMEI_2851 [opuC] (relation type not given)
  Galactose oligosaccharide/Cyclomaltodextrin/Maltodextrin is linked to sugC group (relation type not given)
  L-Valine/L-Leucine/L-Isoleucine is linked to the complex of MSMEI_1182 [livF]/MSMEI_3168 [livF]/MSMEI_6694 [livF] + MSMEI_1183 [livG]/MSMEI_3167 [livG]/MSMEI_6695 [livG] + MSMEI_1184 [livM]/MSMEI_3166 [livM]/MSMEI_6696 [livM] + MSMEI_1185 [livH]/MSMEI_3165 [livH]/MSMEI_6697 [livH] + MSMEI_1181 [livK]/MSMEI_3164 [livK]/MSMEI_6698 [livK] (relation type not given)
  Melibiose/Raffinose/Isomaltotriose is linked to the complex of sugC group + MSMEI_0494 [msmG]/MSMEI_5015 [msmG] + MSMEI_0493 [msmF]/MSMEI_5014 [msmF] + MSMEI_0492 [msmE]/MSMEI_5013 [msmE] (relation type not given)
  Mannitol/D-Sorbitol is linked to the complex of sugC group + MSMEI_5421 [smoG] + MSMEI_5422 [smoF] + MSMEI_5423 [smoE] (relation type not given)
  D-Methionine is linked to the complex of MSMEI_2980 [metN]/MSMEI_5650 [metN] + MSMEI_2981 [metI]/MSMEI_5651 [metI] + MSMEI_2982 [metQ]/MSMEI_5652 [metQ] (relation type not given)
  Urea is linked to the complex of MSMEI_2903 [urtE] + MSMEI_2904 [urtD] + MSMEI_2905 [urtC] + MSMEI_2906 [urtB] + MSMEI_2907 [urtA]/MSMEI_5194 [urtA] (relation type not given)
  Sucrose/Maltose/alpha,alpha-Trehalose is linked to sugC group (relation type not given)
  alpha,alpha-Trehalose/Maltose is linked to the complex of sugB + sugA + lpqY (relation type not given)
  Glutathione is linked to the complex of MSMEI_4870 [gsiA] + MSMEI_4869 [gsiD] + MSMEI_4868 [gsiC] + MSMEI_4871 [gsiB] (relation type not given)
  Cellobiose is linked to sugC group (relation type not given)
  alpha-1,5-L-Arabinobiose/alpha-1,5-L-Arabinotriose/alpha-1,5-L-Arabinotetraose is linked to sugC group (relation type not given)
  Chitobiose is linked to sugC group (relation type not given)
  Phospholipid is linked to the complex of mkl + yrbE1A group (yrbE1A, yrbE1B, yrbE3A, yrbE3B, yrbE4B, MSMEI_1109 [mlaE], MSMEI_2779 [mlaE], MSMEI_4672 [mlaE], MSMEI_4673 [mlaE], MSMEI_5742 [mlaE]) + mce group (mce, mce2B, mce1C, mce2D, lprL, mce-3, mce3B, mce3C, mce3D, lprM, mce3F, mce4B, mce-2, mce4F, lprN, mce4C, mce4A, MSMEI_0136 [mlaD], MSMEI_1111 [mlaD], MSMEI_1113 [mlaD], MSMEI_1114 [mlaD], MSMEI_1115 [mlaD], MSMEI_1116 [mlaD], MSMEI_2781 [mlaD], MSMEI_2783 [mlaD], MSMEI_2784 [mlaD], MSMEI_2785 [mlaD], MSMEI_4663 [mlaD], MSMEI_4664 [mlaD], MSMEI_4665 [mlaD], MSMEI_4669 [mlaD], MSMEI_4670 [mlaD], MSMEI_4671 [mlaD], MSMEI_5737 [mlaD]) (relation type not given)
  Coelichelin/Fe-enterobactin is linked to the complex of MSMEI_0022 [fagD] + MSMEI_0014 [fepD] + MSMEI_0016 [fepC] + MSMEI_0015 [fepG] (relation type not given)
  D-Glucose/D-Mannose is linked to sugC group (relation type not given)
  D-Xylose is linked to the complex of MSMEI_5859 [xylG] + MSMEI_5858 [xylH] + MSMEI_5860 [xylF] (relation type not given)
  AI-2/D-Ribose/D-Xylose is linked to the complex of MSMEI_3014 [rbsA]/MSMEI_3518 [rbsA]/MSMEI_4072 [rbsA] + MSMEI_1334 [rbsC] group (MSMEI_1334 [rbsC], MSMEI_3013 [rbsC], MSMEI_3517 [rbsC], MSMEI_4073 [rbsC]) + MSMEI_1335 [rbsB] group (MSMEI_1335 [rbsB], MSMEI_3018 [rbsB], MSMEI_3515 [rbsB], MSMEI_3516 [rbsB], MSMEI_4074 [rbsB]) (relation type not given)
  D-Galactofuranose is linked to the complex of MSMEI_1672 [ytfQ] + MSMEI_1671 [ytfR] + MSMEI_1669 [ytfT]/MSMEI_1670 [ytfT] (relation type not given)
  Cobalt ion is linked to the complex of MSMEI_2547 [cbiQ] + MSMEI_2545 [cbiM] + MSMEI_2548 [cbiO] + MSMEI_2546 [cbiN] (relation type not given)
  Nickel is linked to the complex of MSMEI_2547 [cbiQ] + MSMEI_2545 [cbiM] + MSMEI_2548 [cbiO] (relation type not given)
  D-Fructose is linked to the complex of MSMEI_6620 [frcA] + MSMEI_6621 [frcC] + MSMEI_6622 [frcB] (relation type not given)
  Biotin is linked to MSMEI_4359 [ecfT]/MSMEI_6541 [ecfT] (relation type not given)

Genes
  MSMEI_4420: Sulfate-binding lipoprotein SubI [K23163]
  MSMEI_4419: Sulfate-transport integral membrane protein ABC transporter CysT [K02046]
  MSMEI_4418: Sulfate-transport integral membrane protein ABC transporter CysW [K02047]
  MSMEI_4417: Sulfate ABC transporter ATP-binding protein CysA1 [K02045; EC 7.3.2.3]
  MSMEI_0110: Substrate-binding region of ABC-type glycine betaine transport system [K15551]
  MSMEI_0109: Binding-protein-dependent transport systems inner membrane component [K15552]
  MSMEI_0111: ABC transporter related protein [K10831; EC 7.6.2.7]
  MSMEI_0535: Aliphatic sulfonates family ABC transporter, periplasmic ligand-binding protein [K15553]
  MSMEI_1197: Nitrate ABC transporter, periplasmic nitrate-binding protein, putative (Putative ABC-type nitrate/sulfonate/bicarbonate transport system periplasmic component) [K15553]
  MSMEI_2052: ABC transporter, periplasmic substrate-binding protein [K15553]
  MSMEI_3761: Aliphatic sulfonates family ABC transporter, periplasmic ligand-binding protein [K15553]
  MSMEI_4474: ABC-type transporter substrate-binding protein [K15553]
  MSMEI_5377: Aliphatic sulfonates family ABC transporter, periplasmic ligand-binding protein [K15553]
  MSMEI_0534: Binding-protein-dependent transport systems inner membrane component [K15554]
  MSMEI_1198: Binding-protein-dependent transport systems inner membrane component [K15554]
  MSMEI_3763: Aliphatic sulfonates ABC transporter, permease protein [K15554]
  MSMEI_4476: Binding-protein-dependent transport systems inner membrane component [K15554]
  MSMEI_5378: Binding-protein-dependent transport systems inner membrane component [K15554]
  MSMEI_0536: ABC transporter ATP-binding protein [K15555; EC 7.6.2.14]
  MSMEI_1200: ABC transporter ATP-binding protein [K15555; EC 7.6.2.14]
  MSMEI_3762: Aliphatic sulfonates import ATP-binding protein ssuB [K15555; EC 7.6.2.14]
  MSMEI_4475: Aliphatic sulfonates import ATP-binding protein ssuB [K15555; EC 7.6.2.14]
  MSMEI_5379: Aliphatic sulfonates import ATP-binding protein ssuB [K15555; EC 7.6.2.14]
  modA (MSMEI_1971): Molybdate ABC transporter, periplasmic molybdate-binding protein [K02020]
  modB (MSMEI_1970): ABC-type transporter, permease components [K02018]
  modC (MSMEI_1969): ABC transporter ATP-binding protein [K02017; EC 7.3.2.5]
  MSMEI_3551: Iron ABC transporter, periplasmic iron-binding protein [K02012]
  MSMEI_3550: Binding-protein-dependent transport systems inner membrane component [K02011]
  MSMEI_3549: Iron(III) ABC transporter, ATP-binding protein [K02010; EC 7.2.2.7]
  MSMEI_0643: Extracellular solute-binding protein family 1 [K11069]
  MSMEI_3196: ABC transporter solute-binding protein [K11069]
  MSMEI_0641: Binding-protein-dependent transport systems inner membrane component [K11070]
  MSMEI_3194: Polyamine ABC-transporter, inner membrane subunit [K11070]
  MSMEI_0642: Polyamine ABC transporter permease [K11071]
  MSMEI_3195: putative spermidine/putrescine ABC transporter [K11071]
  MSMEI_0645: Putrescine ABC transporter, ATP-binding protein [K11072; EC 7.6.2.11]
  MSMEI_3197: Spermidine/putrescine ABC transporter ATPase subunit [K11072; EC 7.6.2.11]
  MSMEI_5030: Putative ABC-type proline/glycine betaine transport protein [K02002]
  MSMEI_2851: Substrate-binding region of ABC-type glycine betaine transport system [K05845]
  proX (MSMEI_6168): Substrate-binding region of ABC-type glycine betaine transport system [K05845]
  MSMEI_2852: Binding-protein-dependent transport systems inner membrane component [K05846]
  MSMEI_2854: ABC quaternary amine transporter, permease component [K05846]
  proZ (MSMEI_6165): Binding-protein-dependent transport systems inner membrane component [K05846]
  proW (MSMEI_6166): Binding-protein-dependent transport systems inner membrane component [K05846]
  MSMEI_2853: Glycine betaine/L-proline ABC transporter [K05847; EC 7.6.2.9]
  proV (MSMEI_6167): Osmoprotectant (Glycine betaine/carnitine/choline/L-proline) transport ATP-binding protein ABC transporter proV [K05847; EC 7.6.2.9]
  MSMEI_0495: Sugar ABC transporter ATP-binding protein [K10112; EC 7.5.2.-]
  MSMEI_0505: ATP-binding protein of sugar ABC transporter [K10112; EC 7.5.2.-]
  MSMEI_0541: ABC transporter related protein [K10112; EC 7.5.2.-]
  MSMEI_3029: ABC transporter related protein [K10112; EC 7.5.2.-]
  sugC (MSMEI_4931): Sugar-transport ATP-binding protein ABC transporter sugC [K10112; EC 7.5.2.-]
  MSMEI_5420: Sugar ABC transporter ATP-binding protein [K10112; EC 7.5.2.-]
  MSMEI_0492: hypothetical protein [K10117]
  MSMEI_5013: Extracellular solute-binding protein family 1 [K10117]
  MSMEI_0493: MalF-type ABC sugar transport systems permease component [K10118]
  MSMEI_5014: putative binding-protein-dependent transport protein [K10118]
  MSMEI_0494: Putative permease component of ABC transporter [K10119]
  MSMEI_5015: Binding-protein-dependent transport systems inner membrane component [K10119]
  MSMEI_5423: Sugar ABC transporter solute-binding protein [K10227]
  MSMEI_5422: Sugar ABC transporter permease protein [K10228]
  MSMEI_5421: Sugar ABC transporter permease protein [K10229]
  lpqY (MSMEI_4934): Sugar-binding lipoprotein LpqY [K10236]
  sugA (MSMEI_4933): ABC sugar transporter, permease component [K10237]
  sugB (MSMEI_4932): Sugar-transport integral membrane protein ABC transporter SugB [K10238]
  MSMEI_3907: Putative sugar ABC transporter, periplasmic sugar-binding protein [K23545]
  MSMEI_3909: Permease protein of sugar ABC transporter [K23546]
  MSMEI_3908: Putative sugar ABC transporter, ATP-binding protein [K23547]
  MSMEI_1664: ABC transporter sugar-binding protein [K10546]
  MSMEI_1666: ABC sugar transporter, permease [K10547]
  MSMEI_1665: ABC transporter (ATP-binding protein) [K10548; EC 7.5.2.-]
  mce (MSMEI_0131): MCE-family protein MCE1a [K02067]
  mce2B (MSMEI_0132): MCE-family protein MCE1b [K02067]
  mce1C (MSMEI_0133): MCE-family protein MCE1c [K02067]
  mce2D (MSMEI_0134): MCE-family protein MCE1d [K02067]
  lprL (MSMEI_0135): MCE-family lipoprotein LprK [K02067]
  MSMEI_0136: MCE-family protein MCE1f [K02067]
  mce-3 (MSMEI_0339): MCE-family protein MCE3a [K02067]
  mce3B (MSMEI_0340): MCE-family protein MCE3b [K02067]
  mce3C (MSMEI_0341): MCE-family protein MCE3c [K02067]
  mce3D (MSMEI_0342): MCE-family protein MCE3d [K02067]
  lprM (MSMEI_0343): MCE-family lipoprotein Lprm [K02067]
  mce3F (MSMEI_0344): MCE-family protein MCE3f [K02067]
  MSMEI_1111: MCE-family protein Mce6A [K02067]
  mce2B (MSMEI_1112): MCE-family protein Mce6B [K02067]
  MSMEI_1113: MCE-family protein Mce6C [K02067]
  MSMEI_1114: MCE-family protein Mce5D [K02067]
  MSMEI_1115: Mce family protein, Mce5E [K02067]
  MSMEI_1116: MCE-family protein Mce6F [K02067]
  MSMEI_2781: Virulence factor Mce family protein [K02067]
  mce4B (MSMEI_2782): Virulence factor Mce family protein [K02067]
  MSMEI_2783: Virulence factor Mce family protein [K02067]
  MSMEI_2784: Virulence factor Mce family protein [K02067]
  MSMEI_2785: Virulence factor Mce family protein [K02067]
  mce3F (MSMEI_2786): Virulence factor Mce family protein [K02067]
  MSMEI_4663: MCE family protein [K02067]
  MSMEI_4664: Virulence factor Mce family protein [K02067]
  MSMEI_4665: Virulence factor Mce family protein [K02067]
  MSMEI_4669: Virulence factor Mce family protein [K02067]
  MSMEI_4670: Virulence factor Mce family protein [K02067]
  MSMEI_4671: Virulence factor Mce family protein [K02067]
  mce-2 (MSMEI_5661): MCE-family protein MCE1a [K02067]
  mce4F (MSMEI_5735): MCE-family protein MCE4f [K02067]
  lprN (MSMEI_5736): MCE-family lipoprotein LprN [K02067]
  MSMEI_5737: MCE-family protein MCE4d [K02067]
  mce4C (MSMEI_5738): MCE-family protein MCE4c [K02067]
  mce4B (MSMEI_5739): MCE-family protein MCE4b [K02067]
  mce4A (MSMEI_5740): Virulence factor Mce family protein [K02067]
  mce (MSMEI_6364): MCE-family protein MCE1a [K02067]
  yrbE1A (MSMEI_0129): conserved hypothetical integral membrane protein Yrbe1a [K02066]
  yrbE1B (MSMEI_0130): conserved hypothetical integral membrane protein Yrbe1b [K02066]
  yrbE3A (MSMEI_0337): putative integral membrane protein yrbE3A [K02066]
  yrbE3B (MSMEI_0338): putative integral membrane protein yrbE4B [K02066]
  MSMEI_1109: YrbE family protein, YrbE5A [K02066]
  yrbE3B (MSMEI_1110): Conserved hypothetical integral membrane protein YrbE6B [K02066]
  MSMEI_2779: conserved hypothetical integral membrane protein yrbe4a [K02066]
  yrbE4B (MSMEI_2780): putative integral membrane protein yrbE4B [K02066]
  MSMEI_4672: conserved hypothetical integral membrane protein yrbe1b [K02066]
  MSMEI_4673: conserved hypothetical integral membrane protein yrbe1a [K02066]
  yrbE4B (MSMEI_5741): conserved hypothetical integral membrane protein Yrbe1b [K02066]
  MSMEI_5742: conserved hypothetical integral membrane protein Yrbe4a [K02066]
  mkl (MSMEI_1327): Ribonucleotide ABC transporter ATP-binding protein Mkl [K02065]
  MSMEI_1335: Putative ribose ABC transporter, periplasmic D-ribose-bindingprotein [K10439]
  MSMEI_3018: Periplasmic binding protein/LacI transcriptional regulator [K10439]
  MSMEI_3515: ABC transporter, carbohydrate uptake transporter-2 (CUT2) family, periplasmic sugar-binding protein [K10439]
  MSMEI_3516: Periplasmic binding protein/LacI transcriptional regulator [K10439]
  MSMEI_4074: D-ribose-binding periplasmic protein [K10439]
  MSMEI_1334: Ribose ABC transporter, permease protein [K10440]
  MSMEI_3013: ABC-type sugar transporter, permease protein [K10440]
  MSMEI_3517: Sugar transport system permease protein [K10440]
  MSMEI_4073: Ribose ABC transporter permease [K10440]
  MSMEI_3014: ABC transporter ATP binding protein [K10441; EC 7.5.2.7]
  MSMEI_3518: Putative D-ribose ABC transporter ATP-binding protein [K10441; EC 7.5.2.7]
  MSMEI_4072: ABC transporter ATP-binding protein [K10441; EC 7.5.2.7]
  MSMEI_1672: Periplasmic binding protein/LacI transcriptional regulator [K23508]
  MSMEI_1669: Ribose ABC transporter (Permease) [K23509]
  MSMEI_1670: Monosaccharide-transporting ATPase [K23509]
  MSMEI_1671: ABC sugar transporter, ATPase subunit [K10820; EC 7.5.2.9]
  MSMEI_5860: Periplasmic binding protein/LacI transcriptional regulator [K10543]
  MSMEI_5858: Inner-membrane translocator [K10544]
  MSMEI_5859: Putative sugar ABC transporter ATP-binding protein [K10545; EC 7.5.2.10]
  MSMEI_6622: Periplasmic binding protein/LacI transcriptional regulator [K10552]
  MSMEI_6621: Monosaccharide-transporting ATPase [K10553]
  MSMEI_6620: ABC transporter related protein [K10554]
  pstS3 (MSMEI_5629): Periplasmic phosphate-binding lipoprotein PstS2 [K02040]
  pstC2 (MSMEI_5628): Phosphate-transport integral membrane ABC transporter PstC2 [K02037]
  MSMEI_5627: Phosphate ABC transporter permease protein PstA1 [K02038]
  pstB1 (MSMEI_5626): Phosphate import ATP-binding protein pstB [K02036; EC 7.3.2.1]
  MSMEI_0632: Phosphonate-binding periplasmic protein [K02044]
  MSMEI_0630: Phosphonate ABC transporter, permease protein [K02042]
  MSMEI_0631: ATP-binding component of ABC phosphonate transporter [K02041; EC 7.3.2.2]
  MSMEI_5175: ABC-type amino acid transport system, permease and periplasmic component [K10036, K10037]
  MSMEI_5174: ABC transporter, ATP-binding protein [K10038; EC 7.4.2.1]
  MSMEI_2660: Glutamate binding periplasmic protein [K10005]
  MSMEI_2659: Amino acid ABC transporter, permease protein [K10006]
  MSMEI_2658: Putative glutamate ABC transporter permease [K10007]
  MSMEI_2661: Amino acid ABC transporter, ATP-binding protein [K10008; EC 7.4.2.1]
  MSMEI_6142: ABC amino acid transporter, permease component [K02424, K10009]
  MSMEI_6143: ABC amino acid transporter, ATP-binding component [K10010; EC 7.4.2.1]
  MSMEI_1181: Extracellular ligand-binding receptor [K01999]
  MSMEI_3164: Extracellular ligand-binding receptor [K01999]
  MSMEI_6698: Extracellular ligand-binding receptor [K01999]
  MSMEI_1185: Branched-chain amino acid ABC-type transport system [K01997]
  MSMEI_3165: Inner-membrane translocator [K01997]
  MSMEI_6697: ABC-type branched-chain amino acid transport system, permease protein I [K01997]
  MSMEI_1184: Inner-membrane translocator [K01998]
  MSMEI_3166: Branched chain amino acid transport permease [K01998]
  MSMEI_6696: Branched-chain amino acid ABC transporter permease protein [K01998]
  MSMEI_1183: Branched-chain amino acid ABC transporter ATP-binding protein [K01995]
  MSMEI_3167: Branched-chain amino acid ABC transporter (LivG) [K01995]
  MSMEI_6695: Amino acid uptake ABC transporter, ATP-binding protein [K01995]
  MSMEI_1182: Branched-chain amino acid ABC transporter ATP-binding protein [K01996]
  MSMEI_3168: Branched-chain amino acid ABC transporter [K01996]
  MSMEI_6694: Branched-chain amino acid ABC transporter ATP-binding protein [K01996]
  MSMEI_2982: ABC transporter substrate-binding protein [K02073]
  MSMEI_5652: NLPA lipoprotein [K02073]
  MSMEI_2981: Putative D-methionine ABC transporter, permease protein [K02072]
  MSMEI_5651: Binding-protein-dependent transport systems inner membrane component [K02072]
  MSMEI_2980: ABC transporter ATP-binding protein [K02071]
  MSMEI_5650: ABC transporter ATP-binding protein [K02071]
  MSMEI_2907: Extracellular ligand-binding receptor [K11959]
  MSMEI_5194: ABC-type branched-chain amino acid transport system, periplasmic component [K11959]
  MSMEI_2906: Branched-chain amino acid ABC transporter permease protein [K11960]
  MSMEI_2905: Branched-chain amino acid ABC transporter permease protein [K11961]
  MSMEI_2904: ABC branched-chain amino acid transporter, ATP-binding component [K11962]
  MSMEI_2903: Urea ABC transporter, ATPase subunit UrtE [K11963]
  MSMEI_4871: hypothetical protein [K13889]
  MSMEI_4868: Oligopeptide-transport integral membrane protein ABC transporter OppB [K13890]
  MSMEI_4869: ABC oligopeptide transporter, permease component [K13891]
  MSMEI_4870: Oligopeptide/dipeptide ABC transporter [K13892]
  MSMEI_0022: Periplasmic iron-transport lipoprotein [K25286]
  MSMEI_0014: ABC-type transporter, permease components [K23186]
  MSMEI_0015: Ferric enterobactin ABC transporter, permease protein FepG [K23187]
  MSMEI_0016: Ferric enterobactin ABC transporter, ATP-binding protein FepC [K23188; EC 7.2.2.17, 7.2.2.-]
  MSMEI_2546: hypothetical protein [K02009]
  MSMEI_2545: Cobalamin (Vitamin B12) biosynthesis CbiM protein [K02007]
  MSMEI_2547: Cobalt ABC transporter CbiQ, permease subunit [K02008]
  MSMEI_2548: Cobalt ABC transporter, ATPase subunit [K02006]
  MSMEI_4359: Cobalt transport protein [K16785]
  MSMEI_6541: Cobalt ABC transporter permease [K16785]
  rfbD (MSMEI_6200): O-antigen/lipopolysaccharide ABC transporter permease protein RfbD [K09690]
  rfbE (MSMEI_6198): O-antigen/lipopolysaccharide ABC transporter ATP-binding protein RfbE [K09691; EC 7.5.2.14]
  MSMEI_1468: Antibiotic-transport integral membrane leucine, alanine and valine rich protein ABC transporter [K16905]
  MSMEI_1467: putative antibiotic-transport integral membrane leucine and valine rich protein ABC transporter [K16906]
  MSMEI_1466: putative antibiotic-transport ATP-binding protein ABC transporter [K16907; EC 7.6.2.-]
  ftsX (MSMEI_2044): Cell division protein ftsX [K09811]
  MSMEI_2043: Cell division ATP-binding protein FtsE [K09812]
  MSMEI_6377: Transmembrane ATP-binding protein ABC transporter [K14698; EC 7.-.-.-]
  MSMEI_6376: Transmembrane ATP-binding protein ABC transporter [K14699; EC 7.-.-.-]
  MSMEI_4881: Transmembrane ATP-binding protein ABC transporter [K18887]
  cydC (MSMEI_3148): Component linked with the assembly of cytochrome' ABC transporter ATP-binding protein CydC [K16012]
  cydD (MSMEI_3149): Transmembrane ATP-binding protein ABC transporter cydD [K16013]
  MSMEI_3568: ABC transporter domain protein [K02471]
  MSMEI_3569: Drug-transport transmembrane ATP-binding protein ABC transporter [K02471]
  MSMEI_4277: ABC transporter domain protein [K02471]

Compounds on the reference map, across all species
Orthophosphate; L-Glutamate; D-Glucose; Heme; Manganese; Glycine; Zinc cation; L-Alanine; L-Lysine; L-Aspartate; Glutathione; Sulfate; L-Arginine; L-Glutamine; L-Serine; Copper; L-Ornithine; L-Phenylalanine; Urea; Nitrite; Sucrose; sn-Glycerol 3-phosphate; D-Fructose; Oligopeptide; Dipeptide; Choline; Glycerol; Biotin; D-Ribose; L-Leucine; Putrescine; L-Histidine; myo-Inositol; N-Acetyl-D-glucosamine; L-Proline; L-Amino acid; D-Mannose; Cobalt ion; D-Xylose; L-Valine; Cellobiose; L-Threonine; Maltose; Adenosine; Lactose; Nitrate; Taurine; Riboflavin; L-Arabinose; HCO3-; Nickel; Inosine; Uridine; Spermidine; Thiosulfate; Deoxyguanosine; D-Galacturonate; Lipopolysaccharide; Thiamine; Xylitol; Guanosine; Mannitol; L-Isoleucine; 5-Aminolevulinate; Pectate; Cytidine; Carnitine; L-Cystine; Raffinose; Erythritol; Deoxyuridine; Deoxyadenosine; Betaine; D-Sorbitol; D-Methionine; Phospholipid; Deoxycytidine; Choline sulfate; Cyclomaltodextrin; alpha,alpha-Trehalose; Orthophosphoric monoester; Hydroxyproline; Inositol 1-phosphate; 4-Trimethylammoniobutanoate; 4-Amino-5-hydroxymethyl-2-methylpyrimidine; Sodium cation; Cyanate; D-Allose; Phthalate; Xylobiose; Bacitracin; Chitobiose; Nopaline; D-Rhamnose; Xanthosine; Lipoprotein; Maltotriose; Maltodextrin; Oleandomycin; Isomaltotriose; Digalacturonate; 2-Aminoethylphosphonate; Galactose oligosaccharide; Methyl beta-D-galactoside; (E)-4-(Trimethylammonio)but-2-enoate; Octopine; Ciprofloxacin; Melibiose; Deoxyinosine; Vitamin B12; Fe(III)hydroxamate; Fe(III)dicitrate; Fe-enterobactin; Molybdate; Norfloxacin; Capsular polysaccharide; Lipo-oligosaccharide; Teichoic acid; Hemine; Sparfloxacin; Moxifloxacin; Polymyxin B; Colistin sulfate; Fe2+; Fe3+; Alkanesulfonate; Coelichelin; AI-2; Mannopine; Nickel(2+); N-Formyl-4-amino-5-aminomethyl-2-methylpyrimidine; alpha-1,5-L-Arabinobiose; alpha-1,5-L-Arabinotriose; alpha-1,5-L-Arabinotetraose; Aldotetraouronic acid; Tungstate; D-Galactofuranose; S-Methyl-L-cysteine; Maltotetraose

The pathway described above: ABC transporters - Mycolicibacterium smegmatis MC2 155
KEGG pathway msg02010
Class: Environmental Information Processing > Membrane transport

The ATP-binding cassette (ABC) transporters form one of the largest known protein families, and are widespread in bacteria, archaea, and eukaryotes. They couple ATP hydrolysis to active transport of a wide variety of substrates such as ions, sugars, lipids, sterols, peptides, proteins, and drugs. The structure of a prokaryotic ABC transporter usually consists of three components; typically two integral membrane proteins each having six transmembrane segments, two peripheral proteins that bind and hydrolyze ATP, and a periplasmic (or lipoprotein) substrate-binding protein. Many of the genes for the three components form operons as in fact observed in many bacterial and archaeal genomes. On the other hand, in a typical eukaryotic ABC transporter, the membrane spanning protein and the ATP-binding protein are fused, forming a multi-domain protein with the membrane-spanning domain (MSD) and the nucleotide-binding domain (NBD).
